Dimethylallyl diphosphate biosynthesis in Dasyornis broadbenti

Class: Isoprenoid biosynthesis. Proteins placed by automatic annotation (unreviewed entries).

Sub-pathway: dimethylallyl diphosphate from isopentenyl diphosphate
Step 1 of 1: isopentenyl-diphosphate Delta-isomerase (EC 5.3.3.2). Genes: Idi1 (DASBRO_R10008, A0A7K6HX26)
  isopentenyl diphosphate = dimethylallyl diphosphate [RHEA:23284]
